Nitrate reduction (assimilation) in Comamonas testosteroni

Class: Nitrogen metabolism. Proteins placed by automatic annotation (unreviewed entries).

Other members. Genes: thcD (NCTC10698_00895, A0A8B4RX66)
